Pathway: Pinene, camphor and geraniol degradation - Tenacibaculum platacis
KEGG pathway tplt00907
Organism: Tenacibaculum platacis (Prokaryotes > Bacteria > Bacteroidota > Tenacibaculum)
Genes are placed on KEGG's reference pathway by orthology. The organism may not use every step.
Only part of this genome's gene assignments is listed here.
Class: Metabolism > Metabolism of terpenoids and polyketides

Reactions:
- 3-Hydroxy-3-(4-methylpent-3-en-1-yl)glutaryl-CoA => 7-Methyl-3-oxo-6-octenoyl-CoA. 3-Hydroxy-3-(4-methylpent-3-en-1-yl)glutaryl-CoA <=> 7-Methyl-3-oxo-6-octenoyl-CoA + Acetate (R08090, EC 4.1.3.4). Catalysed by hydroxymethylglutaryl-CoA lyase: T19A05C_0731.
- 7-Methyl-3-oxo-6-octenoyl-CoA => 5-Methylhex-4-enoyl-CoA. 7-Methyl-3-oxo-6-octenoyl-CoA + CoA <=> 5-Methylhex-4-enoyl-CoA + Acetyl-CoA (R08091, EC 2.3.1.16). Catalysed by acetyl-CoA acyltransferase: fadA (T19A05C_1357).
- 5-Methyl-3-oxo-4-hexenoyl-CoA => 3-Methylcrotonyl-CoA. 5-Methyl-3-oxo-4-hexenoyl-CoA + CoA <=> 3-Methylcrotonyl-CoA + Acetyl-CoA (R08095, EC 2.3.1.16). Catalysed by acetyl-CoA acyltransferase: fadA.
